Galactose metabolism in Clostridium collagenovorans DSM 3089

Class: Carbohydrate metabolism. Proteins placed by automatic annotation (unreviewed entries).

Member: galactokinase (EC 2.7.1.6). Genes: galK (SAMN02745196_01547, A0A1M5W4M7)
  alpha-D-galactose + ATP = alpha-D-galactose 1-phosphate + ADP + H(+) [RHEA:13553]
Member: UDP-glucose--hexose-1-phosphate uridylyltransferase (EC 2.7.7.12). Genes: SAMN02745196_01548 (A0A1M5W4M6)
  alpha-D-galactose 1-phosphate + UDP-alpha-D-glucose = alpha-D-glucose 1-phosphate + UDP-alpha-D-galactose [RHEA:13989]
Member: UDP-glucose 4-epimerase (EC 5.1.3.2). Genes: SAMN02745196_00969 (A0A1M5UWC1)
  UDP-alpha-D-glucose = UDP-alpha-D-galactose [RHEA:22168]
